L-phenylalanine degradation in Pseudomonas xionganensis

Class: Amino-acid degradation. Proteins placed by automatic annotation (unreviewed entries).

Sub-pathway: acetoacetate and fumarate from L-phenylalanine
Step 1 of 6: phenylalanine 4-monooxygenase (EC 1.14.16.1). Genes: GJV18_09560 (A0A6I4L0N6)
  (6R)-L-erythro-5,6,7,8-tetrahydrobiopterin + L-phenylalanine + O2 = (4aS,6R)-4a-hydroxy-L-erythro-5,6,7,8-tetrahydrobiopterin + L-tyrosine [RHEA:20273]
